A KEGG organism pathway
Organism: Saccharolobus caldissimus (Prokaryotes > Archaea > Thermoproteota > Saccharolobus)
Genes are placed on KEGG's reference pathway by orthology. The organism may not use every step.
Only part of this genome's gene assignments is listed here.

Reaction sequence 1:
Step 1: D-Glucose 1-phosphate => dTDP-glucose. dTTP + D-Glucose 1-phosphate <=> Diphosphate + dTDP-glucose (R02328, EC 2.7.7.24). Catalysed by glucose-1-phosphate thymidylyltransferase: SACC_02900, SACC_11600, SACC_28640; UDP-N-acetylglucosamine diphosphorylase / glucose-1-phosphate thymidylyltransferase / UDP-N-acetylgalactosamine diphosphorylase / glucosamine-1-phosphate N-acetyltransferase / galactosamine-1-phosphate N-acetyltransferase: SACC_06980.
Step 2: dTDP-glucose => dTDP-4-oxo-6-deoxy-D-glucose. dTDP-glucose <=> dTDP-4-oxo-6-deoxy-D-glucose + H2O (R06513, EC 4.2.1.46). Catalysed by dTDP-glucose 4,6-dehydratase: SACC_11610, SACC_28630.
Step 3: dTDP-4-oxo-6-deoxy-D-glucose <=> dTDP-4-dehydro-beta-L-rhamnose (R06514, EC 5.1.3.13). Catalysed by dTDP-4-dehydrorhamnose 3,5-epimerase: SACC_25000.
Step 4: dTDP-4-dehydro-beta-L-rhamnose => dTDP-L-rhamnose. dTDP-L-rhamnose + NADP+ <=> dTDP-4-dehydro-beta-L-rhamnose + NADPH + H+ (R02777, EC 1.1.1.133). Catalysed by dTDP-4-dehydrorhamnose reductase: SACC_11590, SACC_21970, SACC_28650.

Further reactions:
* UDP-N-acetyl-2-amino-2-deoxy-D-glucuronate => UDP-2-acetamido-2-deoxy-alpha-D-ribo-hex-3-uluronate. UDP-N-acetyl-2-amino-2-deoxy-D-glucuronate + NAD+ <=> UDP-2-acetamido-2-deoxy-alpha-D-ribo-hex-3-uluronate + NADH + H+ (R10140, EC 1.1.1.335). Catalysed by UDP-N-acetyl-2-amino-2-deoxyglucuronate dehydrogenase: SACC_30120.
* D-Mannose 1-phosphate <=> GDP-mannose. GTP + D-Mannose 1-phosphate <=> Diphosphate + GDP-mannose (R00885, EC 2.7.7.13). Catalysed by mannose-1-phosphate guanylyltransferase: SACC_02290.
* N-Acetyl-alpha-D-glucosamine 1-phosphate => UDP-N-acetyl-alpha-D-glucosamine. UTP + N-Acetyl-alpha-D-glucosamine 1-phosphate <=> Diphosphate + UDP-N-acetyl-alpha-D-glucosamine (R00416, EC 2.7.7.23). Catalysed by UDP-N-acetylglucosamine diphosphorylase / glucose-1-phosphate thymidylyltransferase / UDP-N-acetylgalactosamine diphosphorylase / glucosamine-1-phosphate N-acetyltransferase / galactosamine-1-phosphate N-acetyltransferase: SACC_06980.

The pathway described above: O-Antigen nucleotide sugar biosynthesis - Saccharolobus caldissimus
KEGG pathway scas00541
Class: Metabolism > Glycan biosynthesis and metabolism

Modules complete in this genome:
* dTDP-L-Rha biosynthesis, Glc-1P => dTDP-L-Rha (M00793)
